Drug metabolism - other enzymes - Anguilla anguilla (European eel)
KEGG pathway aang00983
Organism: Anguilla anguilla (European eel) (Eukaryotes > Animals > Fishes > other Teleostei)
The steps and any description are KEGG's general ones. This genome's genes are matched to them by orthology.
Class: Metabolism > Xenobiotics biodegradation and metabolism

Reactions:
- 5'-Deoxy-5-fluorocytidine => Doxifluridine (JP19/INN). 5'-Deoxy-5-fluorocytidine + H2O <=> 5'-Deoxy-5-fluorouridine + Ammonia (R08221, EC 3.5.4.5). Catalysed by cytidine deaminase: 118211348, cdaa (118207501).
- Doxifluridine (JP19/INN) => Fluorouracil (JP19/USP/INN). 5'-Deoxy-5-fluorouridine + Orthophosphate <=> 5-FU + 5-Deoxyribose-1-phosphate (R08222, EC 2.4.2.4). Catalysed by thymidine phosphorylase: tymp (118231032).
- Fluorouracil (JP19/USP/INN) => 5,6-Dihydro-5-fluorouracil. 5-FU + NADPH + H+ <=> 5,6-Dihydro-5-fluorouracil + NADP+ (R08226, EC 1.3.1.2). Catalysed by dihydropyrimidine dehydrogenase (NADP+): dpyda.1 (118225829).
- 5,6-Dihydro-5-fluorouracil => alpha-Fluoro-beta-ureidopropionic acid. 5,6-Dihydro-5-fluorouracil + H2O <=> alpha-Fluoro-beta-ureidopropionic acid (R08227, EC 3.5.2.2). Catalysed by dihydropyrimidinase: dpys (118235471).
- alpha-Fluoro-beta-ureidopropionic acid => alpha-Fluoro-beta-alanine. alpha-Fluoro-beta-ureidopropionic acid + H2O <=> alpha-Fluoro-beta-alanine + CO2 + Ammonia (R08228, EC 3.5.1.6). Catalysed by beta-ureidopropionase: upb1 (118206985).
- Fluorouracil (JP19/USP/INN) <=> 5-Fluorouridine. 5-FU + alpha-D-Ribose 1-phosphate <=> 5-Fluorouridine + Orthophosphate (R08229, EC 2.4.2.3). Catalysed by uridine phosphorylase: upp1 (118230302), upp2 (118213764).
- 5-Fluorouridine => 5-Fluorouridine monophosphate. 5-Fluorouridine + ATP <=> 5-Fluorouridine monophosphate + ADP (R08232, EC 2.7.1.48). Catalysed by uridine kinase: si:ch211-243j20.2 (118229227), 118210686, uck1 (118212084), uck2a (118225904), uckl1b (118207688).
- 5-Fluorouridine monophosphate => 5-Fluorouridine diphosphate. ATP + 5-Fluorouridine monophosphate <=> ADP + 5-Fluorouridine diphosphate (R11891, EC 2.7.4.14). Catalysed by UMP-CMP kinase: cmpk1 (118229794), 118224498.
- 5-Fluorouridine diphosphate => 5-Fluorodeoxyuridine diphosphate. 5-Fluorodeoxyuridine diphosphate + Thioredoxin disulfide + H2O <=> 5-Fluorouridine diphosphate + Thioredoxin (R11893, EC 1.17.4.1). Catalysed by ribonucleoside-diphosphate reductase subunit M1: rrm1 (118236069); ribonucleoside-diphosphate reductase subunit M2: 118230138, rrm2b (118234113), 118221731.
- 5-Fluorodeoxyuridine diphosphate => 5-Fluorodeoxyuridine triphosphate. ATP + 5-Fluorodeoxyuridine diphosphate <=> ADP + 5-Fluorodeoxyuridine triphosphate (R11895, EC 2.7.4.6). Catalysed by nucleoside-diphosphate kinase: nme6 (118229139), 118217190, nme3 (118217322), 118217333, 118220294, nme7 (118214170), nme2a (118220807).
- 5-Fluorodeoxyuridine triphosphate => 5-Fluorodeoxyuridine monophosphate. 5-Fluorodeoxyuridine triphosphate + H2O <=> 5-Fluorodeoxyuridine monophosphate + Diphosphate (R11896, EC 3.6.1.23). Catalysed by dUTP diphosphatase: 118215765, 118227284.
- 5-Fluorodeoxyuridine monophosphate => 5-Fluorodeoxyuridine diphosphate. ATP + 5-Fluorodeoxyuridine monophosphate <=> ADP + 5-Fluorodeoxyuridine diphosphate (R11892, EC 2.7.4.14). Catalysed by UMP-CMP kinase: cmpk1, 118224498.
- 5-Fluorouridine diphosphate => 5-Fluorouridine triphosphate. ATP + 5-Fluorouridine diphosphate <=> ADP + 5-Fluorouridine triphosphate (R11894, EC 2.7.4.6). Catalysed by nucleoside-diphosphate kinase: nme6, 118217190, nme3, 118217333, 118220294, nme7, nme2a.
- Fluorouracil (JP19/USP/INN) <=> Floxuridine (USP/INN). 5-FU + 2-Deoxy-D-ribose 1-phosphate <=> 5-Fluorodeoxyuridine + Orthophosphate (R08230, EC 2.4.2.4). Catalysed by thymidine phosphorylase: tymp.
- Floxuridine (USP/INN) => 5-Fluorodeoxyuridine monophosphate. 5-Fluorodeoxyuridine + ATP <=> 5-Fluorodeoxyuridine monophosphate + ADP (R08233, EC 2.7.1.21). Catalysed by thymidine kinase: tk2 (118215812), 118216842, tk1 (118220961).
- Fluorouracil (JP19/USP/INN) => 5-Fluorouridine monophosphate. 5-FU + 5-Phospho-alpha-D-ribose 1-diphosphate <=> 5-Fluorouridine monophosphate + Diphosphate (R08231, EC 2.4.2.10). Catalysed by uridine monophosphate synthetase: umps (118222428).
- Mercaptopurine (INN) => 6-Thiourate. 6-Mercaptopurine + 2 H2O + 2 Oxygen <=> 6-Thiourate + 2 Hydrogen peroxide (R08235, EC 1.17.3.2). Catalysed by xanthine dehydrogenase/oxidase: 118223068.
- Mercaptopurine (INN) => 6-Methylmercaptopurine. 6-Mercaptopurine + S-Adenosyl-L-methionine <=> 6-Methylmercaptopurine + S-Adenosyl-L-homocysteine (R08236, EC 2.1.1.67). Catalysed by thiopurine S-methyltransferase: 118234581.
- 6-Methylmercaptopurine => 6-Methylthiopurine 5'-monophosphate ribonucleotide. 6-Methylmercaptopurine + 5-Phospho-alpha-D-ribose 1-diphosphate <=> 6-Methylthiopurine 5'-monophosphate ribonucleotide + Diphosphate (R08238, EC 2.4.2.8). Catalysed by hypoxanthine phosphoribosyltransferase: 118235635, hprt1 (118224136), hprt1l (118214866).
- Mercaptopurine (INN) => 6-Thioinosine-5'-monophosphate. 6-Mercaptopurine + 5-Phospho-alpha-D-ribose 1-diphosphate <=> 6-Thioinosine-5'-monophosphate + Diphosphate (R08237, EC 2.4.2.8). Catalysed by hypoxanthine phosphoribosyltransferase: 118235635, hprt1, hprt1l.
- 6-Thioinosine-5'-monophosphate => 6-Methylthiopurine 5'-monophosphate ribonucleotide. 6-Thioinosine-5'-monophosphate + S-Adenosyl-L-methionine <=> 6-Methylthiopurine 5'-monophosphate ribonucleotide + S-Adenosyl-L-homocysteine (R08239, EC 2.1.1.67). Catalysed by thiopurine S-methyltransferase: 118234581.
- 6-Thioinosine-5'-monophosphate => 6-Thioxanthine 5'-monophosphate. 6-Thioinosine-5'-monophosphate + NAD+ + H2O <=> 6-Thioxanthine 5'-monophosphate + NADH + H+ (R08240, EC 1.1.1.205). Catalysed by IMP dehydrogenase: 118219276, impdh2 (118208687).
- 6-Thioxanthine 5'-monophosphate => 6-Thioguanosine monophosphate. 6-Thioxanthine 5'-monophosphate + ATP + L-Glutamine + H2O <=> 6-Thioguanosine monophosphate + AMP + Diphosphate + L-Glutamate (R08244, EC 6.3.5.2). Catalysed by GMP synthase (glutamine-hydrolysing): gmps (118209534), 118229665.
- 6-Thioguanosine monophosphate => 6-Methylthioguanosine monophosphate. 6-Thioguanosine monophosphate + S-Adenosyl-L-methionine <=> 6-Methylthioguanosine monophosphate + S-Adenosyl-L-homocysteine (R08246, EC 2.1.1.67). Catalysed by thiopurine S-methyltransferase: 118234581.
- 6-Mercaptopurine ribonucleoside triphosphate => 6-Thioinosine-5'-monophosphate. 6-Mercaptopurine ribonucleoside triphosphate + H2O <=> 6-Thioinosine-5'-monophosphate + Diphosphate (R08243, EC 3.6.1.66). Catalysed by XTP/dITP diphosphohydrolase: itpa (118225916).
- Tioguanine (INN) => 6-Thioguanosine monophosphate. Thioguanine + 5-Phospho-alpha-D-ribose 1-diphosphate <=> 6-Thioguanosine monophosphate + Diphosphate (R08245, EC 2.4.2.8). Catalysed by hypoxanthine phosphoribosyltransferase: 118235635, hprt1, hprt1l.
- Isoniazid (JP19/USP/INN) => N-Acetylisoniazid. Acetyl-CoA + Isoniazid <=> CoA + N-Acetylisoniazid (R08248, EC 2.3.1.5). Catalysed by arylamine N-acetyltransferase: 118214903, 118214904, 118214905, 118214923.
- Acetylhydrazine => N,N'-Diacetylhydrazine. Acetyl-CoA + Acetylhydrazine <=> CoA + N,N'-Diacetylhydrazine (R08250, EC 2.3.1.5). Catalysed by arylamine N-acetyltransferase: 118214903, 118214904, 118214905, 118214923.
- Hydrazine => Acetylhydrazine. Acetyl-CoA + Hydrazine <=> CoA + Acetylhydrazine (R11902, EC 2.3.1.5). Catalysed by arylamine N-acetyltransferase: 118214903, 118214904, 118214905, 118214923.
- Hepatotoxins => R-S-Glutathione. Hepatotoxins + Glutathione <=> R-S-Glutathione (R11905, EC 2.5.1.18). Catalysed by glutathione S-transferase: 118217612, 118218686, 118231768, gstt2 (118206843), gstt1b (118212792), 118207796, 118207797, 118233362, 118233364, mgst3b (118213628), gstt1a (118237188); glutathione S-transferase P: 118228221.
- SN-38 => SN38 glucuronide. SN-38 + UDP-glucuronate <=> SN38 glucuronide + UDP (R08259, EC 2.4.1.17). Catalysed by glucuronosyltransferase: 118215312, 118215445, 118223643, 118213040, 118219474, ugt5e1 (118207666), 118214724, 118214725, 118227637, 118227638, 118227639.
- SN38 glucuronide => SN-38. SN38 glucuronide + H2O <=> SN-38 + D-Glucuronate (R08260, EC 3.2.1.31). Catalysed by beta-glucuronidase: gusb (118235632).

Compounds on the reference map, across all species:
NAD+; NADP+; R-S-Glutathione; 6-Mercaptopurine; 5-Fluorodeoxyuridine monophosphate; 6-Thioinosine-5'-monophosphate; Hydrazine; Fluoroacetate; Azathioprine; Isoniazid; Isonicotinic acid; Acetylhydrazine; N-Acetylisoniazid; Thioguanine; 5-FU; SN-38; SN38 glucuronide; 5-Fluorodeoxyuridine; Capecitabine; Tegafur; 5'-Deoxy-5-fluorouridine; Carmofur; APC; NPC; 6-Thiourate; 6-Methylmercaptopurine; 6-Methylthiopurine 5'-monophosphate ribonucleotide; 6-Mercaptopurine ribonucleoside 5'-diphosphate; 6-Mercaptopurine ribonucleoside triphosphate; 6-Thioxanthine 5'-monophosphate; 6-Thioguanosine monophosphate; 6-Methylthioguanosine monophosphate; 1-Methyl-4-nitroimidazole; N,N'-Diacetylhydrazine; Isonicotinylglycine; Isoniazid pyruvate; Isoniazid alpha-ketoglutaric acid; 5,6-Dihydro-5-fluorouracil; alpha-Fluoro-beta-ureidopropionic acid; alpha-Fluoro-beta-alanine; 5-Fluorouridine; 5-Fluorouridine monophosphate; 5'-Deoxy-5-fluorocytidine; Irinotecan; 5-Fluorouridine diphosphate; 5-Fluorouridine triphosphate; 5-Fluorodeoxyuridine diphosphate; 5-Fluorodeoxyuridine triphosphate; Isonicotinoyl radical; Hepatotoxins; Isonicotinoyl-NAD adduct; Isonicotinoyl-NADP adduct
